MapMan bin: Lipid metabolism > lipid degradation > fatty acid degradation > auxiliary degradation activities > dienoyl-CoA isomerase
Species: Chara braunii
Database: MapMan bin assignment (PLAZA 5.0)
Identifier: 5.7.3.5.2
Parent bin: Lipid metabolism > lipid degradation > fatty acid degradation > auxiliary degradation activities

Genes assigned to this bin (1):
- CBR_g50345
